Siroheme biosynthesis in Kribbella rubisoli

Class: Porphyrin-containing compound metabolism. Proteins placed by automatic annotation (unreviewed entries).

Sub-pathway: sirohydrochlorin from precorrin-2
Step 1 of 1: precorrin-2 dehydrogenase (EC 1.3.1.76). Genes: EV645_0171 (A0A4Q7XLR7)
  precorrin-2 + NAD(+) = sirohydrochlorin + NADH + 2 H(+) [RHEA:15613]
